One subsystem of EMBL GEMs Roseivivax atlanticus 22II s10s, a genome-scale metabolic model of Roseivivax atlanticus 22II s10s: 3 reactions and 4 genes.
The model file names no subsystems; reactions are grouped by the subsystem or pathway that their identifiers have in BiGG, VMH, KEGG or MetaCyc, so a group may be only a fragment of its pathway.

- ATP + 2 H+ + 2-Dehydro-D-gluconate -> ADP + 6-Phospho-2-dehydro-D-gluconate in the cytosol. Dehydrogluconokinase (EC 2.7.1.13), encoded by WP_043842517.1.
- NADPH + 6-Phospho-2-dehydro-D-gluconate <-> 6-Phospho-D-gluconate + 2 H+ + NADP+ in the cytosol. Phosphogluconate 2 dehydrogenase (EC 1.1.1.43), encoded by WP_043843247.1.
- FAD [cytosol] + D-Gluconate [periplasm] <-> FADH2 [cytosol] + 2-Dehydro-D-gluconate [periplasm]. GADktpp (EC 1.1.99.3), encoded by WP_043846130.1 and WP_043846132.1.

Subsystem: Glycolysis